One subsystem of Gut microbiome atlas model msp_0291, a genome-scale metabolic model of unclassified Ruminococcaceae (metagenomic species pangenome msp_0291): 21 reactions.
The model file names no subsystems; reactions are grouped by the subsystem or pathway that their identifiers have in BiGG, VMH, KEGG or MetaCyc, so a group may be only a fragment of its pathway.

- H2O + Chitobiose → 2 N-Acetyl-D-glucosamine in the cytosol. Hexosaminidase (EC 3.2.1.52), no gene assigned.
- ATP + N-Acetyl-D-glucosamine → ADP + N-Acetyl-D-glucosamine 6-phosphate in the cytosol. ATP:N-acetyl-D-glucosamine 6-phosphotransferase (EC 2.7.1.59), no gene assigned.
- H2O + N-Acetyl-D-glucosamine 6-phosphate → Acetate + D-Glucosamine phosphate in the cytosol. N-Acetyl-D-glucosamine-6-phosphate amidohydrolase (EC 3.5.1.25), no gene assigned.
- H2O + D-Glucosamine phosphate ⇌ NH3 + D-fructose-6-phosphate in the cytosol. D-Glucosamine-6-phosphate ketol-isomerase(deaminating) (EC 3.5.99.6), no gene assigned.
- D-Glucosamine1-phosphate ⇌ D-Glucosamine phosphate in the cytosol. D-Glucosamine 1-phosphate 1,6-phosphomutase (EC 5.4.2.10, 5.4.2.2), no gene assigned.
- N-Acetyl-D-glucosamine 6-phosphate ⇌ N-Acetylmannosamine 6-phosphate in the cytosol. N-Acetyl-D-glucosamine 6-phosphate 2-epimerase (EC 5.1.3.9), no gene assigned.
- ATP + GLUM → ADP + D-Glucosamine phosphate in the cytosol. ATP:D-glucosamine phosphotransferase (EC 2.7.1.1, 2.7.1.8), no gene assigned.
- CDP-glucose → H2O + CDP-4-dehydro-6-deoxy-D-glucose in the cytosol. CDPglucose 4,6-hydro-lyase (EC 4.2.1.45), no gene assigned.
- NADH + H+ + CDP-4-dehydro-6-deoxy-D-glucose → H2O + NAD + CDP-4-dehydro-3,6-dideoxy-D-glucose in the cytosol. CDP-4-dehydro-3,6-dideoxy-D-glucose:NAD+ 3-oxydoreductase (EC 1.17.1.1), no gene assigned.
- NADPH + H+ + CDP-4-dehydro-6-deoxy-D-glucose → H2O + NADP + CDP-4-dehydro-3,6-dideoxy-D-glucose in the cytosol. CDP-4-dehydro-3,6-dideoxy-D-glucose:NADP+ 3-oxydoreductase (EC 1.17.1.1), no gene assigned.
- Acetyl-CoA + D-Glucosamine1-phosphate → CoA + H+ + N-Acetyl-D-glucosamine1-phosphate in the cytosol. Acetyl-CoA:D-glucosamine-1-phosphate N-acetyltransferase (EC 2.3.1.157, 2.3.1.4), no gene assigned.
- UTP + N-Acetyl-D-glucosamine1-phosphate ⇌ PPi + UDP-N-acetylglucosamine in the cytosol. UTP:N-acetyl-alpha-D-glucosamine-1-phosphate uridylyltransferase (EC 2.7.7.23), no gene assigned.
- UDP-N-acetylglucosamine ⇌ UDP-N-acetyl-D-mannosamine in the cytosol. UDP-N-acetyl-D-glucosamine 2-epimerase (EC 5.1.3.14), no gene assigned.
- H2O + UDP-N-acetyl-D-mannosamine → UDP + N-Acetyl-D-mannosamine in the cytosol. rxn01953 (EC 3.1.4.-, 5.1.3.14), no gene assigned.
- UDP-N-acetylglucosamine + Phosphoenolpyruvate ⇌ Phosphate + H+ + UDP-N-acetylglucosamine enolpyruvate in the cytosol. Phosphoenolpyruvate:UDP-N-acetyl-D-glucosamine (EC 2.5.1.7), no gene assigned.
- NADH + H+ + UDP-N-acetylglucosamine enolpyruvate → NAD + UDP-MurNAc in the cytosol. UDP-N-acetylmuramate:NADP+ oxidoreductase (EC 1.1.1.158), no gene assigned.
- NADPH + H+ + UDP-N-acetylglucosamine enolpyruvate → NADP + UDP-MurNAc in the cytosol. UDP-N-acetylmuramate:NADP+ oxidoreductase (EC 1.1.1.158), no gene assigned.
- H2O + 2 NAD + UDP-N-acetyl-D-galactosamine → 2 NADH + 3 H+ + UDP-N-acetyl-D-galactosaminuronic acid in the cytosol. rxn04703 (EC 1.1.1.-), no gene assigned.
- 2-Oxoglutarate + UDP-L-Ara4N → L-Glutamate + UDP-L-Ara4O in the cytosol. rxn07474 (EC 2.6.1.-), no gene assigned.
- Undecaprenylphosphate + UDP-L-Ara4FN ⇌ UDP + Undecaprenyl phosphate alpha-L-Ara4FN in the cytosol. rxn07476 (EC 2.7.8.-), no gene assigned.
- H2O + MurNAc 6-phosphate → D-Lactate + N-Acetyl-D-glucosamine 6-phosphate in the cytosol. N-acetylmuramate 6-phosphate hydrolase (EC 4.2.1.126), no gene assigned.

Subsystem: Amino sugar and nucleotide sugar metabolism